Proline degradation in Galbibacter BG1

Genome GCF_013391805.1 (Bacteroidota); 2 of 2 orthologous groups present.

- AdhE, Succinate-semialdehyde dehydrogenase (COG1012; EC 1.2.1.16): HX109_RS03720 (WP_178949862.1, 496 aa), HX109_RS05320 (WP_178950160.1, 527 aa), HX109_RS06965 (WP_178950560.1, 517 aa), HX109_RS09970 (WP_178951568.1, 542 aa), HX109_RS12425 (WP_178952462.1, 459 aa), HX109_RS12455 (WP_178952472.1, 533 aa), HX109_RS13120 (WP_178952715.1, 497 aa), HX109_RS14665 (WP_178953339.1, 450 aa), HX109_RS15620 (WP_178953726.1, 463 aa)
- PutA, Proline dehydrogenase (COG0506; EC 1.5.5.2): HX109_RS15000 (WP_178953489.1, 388 aa)
